A KEGG organism pathway
Organism: Metallosphaera cuprina (Prokaryotes > Archaea > Thermoproteota > Metallosphaera)
Derived from the reference map by orthology, which does not show that the pathway is active here.

Reactions
Glutathione => Cys-Gly + L-Glutamate. Glutathione + H2O <=> Cys-Gly + L-Glutamate (R00494, EC 3.4.19.13). Catalysed by gamma-glutamyltranspeptidase / glutathione hydrolase: Mcup_1828.
Glutathione + L-Amino acid => (5-L-Glutamyl)-L-amino acid + Cys-Gly. Glutathione + L-Amino acid <=> Cys-Gly + (5-L-Glutamyl)-L-amino acid (R01262, EC 2.3.2.2). Catalysed by gamma-glutamyltranspeptidase / glutathione hydrolase: Mcup_1828.
R-S-Glutathione => R-S-Cysteinylglycine + L-Glutamate. R-S-Glutathione + H2O <=> R-S-Cysteinylglycine + L-Glutamate (R03916, EC 2.3.2.2). Catalysed by gamma-glutamyltranspeptidase / glutathione hydrolase: Mcup_1828.
NADP+ => NADPH. Isocitrate + NADP+ <=> 2-Oxoglutarate + CO2 + NADPH + H+ (R00267, EC 1.1.1.42). Catalysed by isocitrate dehydrogenase: Mcup_1421.
Putrescine => Spermidine. S-Adenosylmethioninamine + Putrescine <=> 5'-Methylthioadenosine + Spermidine (R01920, EC 2.5.1.16). Catalysed by spermidine synthase: Mcup_1998.
Cadaverine => Aminopropylcadaverine. S-Adenosylmethioninamine + Cadaverine <=> 5'-Methylthioadenosine + Aminopropylcadaverine (R08359, EC 2.5.1.16). Catalysed by spermidine synthase: Mcup_1998.

This pathway is Glutathione metabolism - Metallosphaera cuprina.
KEGG pathway mcn00480
Class: Metabolism > Metabolism of other amino acids
